Fatty acid activation in Streptomyces canus DSM 40275
Subsystem of EMBL GEMs Streptomyces canus DSM 40275, a genome-scale metabolic model of Streptomyces canus DSM 40275. It holds 6 reactions and 7 genes.
The model file names no subsystems; reactions are grouped by the subsystem or pathway that their identifiers have in BiGG, VMH, KEGG or MetaCyc, so a group may be only a fragment of its pathway.

reaction | equation | compartment | EC | gene rule | PMID
FACOAL160: Fatty acid  CoA ligase  hexadecanoate | ATP + CoA + Hexadecanoate (n-C16:0) → AMP + Palmitoyl-CoA (n-C16:0CoA) + Diphosphate | cytosol | 6.2.1.3 | WP_062036624.1 or WP_062043291.1 or WP_062044554.1 or WP_062045382.1 or WP_062046302.1 or WP_062049772.1 or WP_062049847.1 | -
FACOAL161: Fatty acid  CoA ligase  hexadecenoate | ATP + CoA + Hexadecenoate (n-C16:1) → AMP + Hexadecenoyl-CoA (n-C16:1CoA) + Diphosphate | cytosol | - | WP_062036624.1 or WP_062045382.1 or WP_062046302.1 or WP_062049847.1 | -
FACOAL180: Fatty acid  CoA ligase  octadecanoate | ATP + CoA + Octadecanoate (n-C18:0) → AMP + Diphosphate + Stearoyl-CoA (n-C18:0CoA) | cytosol | 6.2.1.3 | WP_062044554.1 or WP_062046302.1 | -
FACOAL181: Fatty acid  CoA ligase  octadecenoate | ATP + CoA + Octadecenoate (n-C18:1) → AMP + Octadecenoyl-CoA (n-C18:1CoA) + Diphosphate | cytosol | - | WP_062036624.1 or WP_062045382.1 or WP_062046302.1 or WP_062049847.1 | -
FACOAL200: Fatty-acid--CoA ligase | ATP + CoA + Arachidic acid → AMP + Diphosphate + Arachidyl coenzyme A | cytosol | - | WP_062046302.1 | -
FACOAL80: Fatty-acid--CoA ligase (octanoate) | ATP + CoA + Octanoate (n-C8:0) → AMP + Octanoyl-CoA (n-C8:0CoA) + Diphosphate | cytosol | 6.2.1.3 | WP_062046302.1 | -

Genes: WP_062036624.1, WP_062043291.1, WP_062044554.1, WP_062045382.1, WP_062046302.1, WP_062049772.1, WP_062049847.1